Organism: Ceratophyllum demersum
Source: MapMan bin assignment (PLAZA 5.0)

Genes assigned to this bin (2):
- CDE04G1475
- CDE02G1796

MapMan bin: Protein modification > phosphorylation > TKL protein kinase superfamily > protein kinase (LRR-XIV)
Identifier: 18.4.1.14
Parent bin: Protein modification > phosphorylation > TKL protein kinase superfamily
